A KEGG organism pathway
Organism: Hemiscyllium ocellatum (epaulette shark) (Eukaryotes > Animals > other Vertebrates > Cartilaginous fishes)
Genes are placed on KEGG's reference pathway by orthology. The organism may not use every step.

Genes:
  132830996: collagen type I alpha [K06236]
  col1a2 (132815701): collagen alpha-2(I) chain [K06236]
  132817149: collagen alpha-1(I) chain-like [K19720]
  132835991: collagen alpha-1(V) chain-like isoform X1 [K19721]
  132832897: collagen alpha-1(V) chain-like [K19721]
  col24a1 (132819201): collagen alpha-1(XXIV) chain [K19721]
  132819213: collagen alpha-1(XI) chain-like [K19721]
  132825922: collagen alpha-1(XXVII) chain-like isoform X1 [K19721]
  132825971: collagen alpha-1(V) chain-like isoform X1 [K19721]
  col5a2b (132817150): collagen alpha-2(V) chain [K19721]
  col9a2 (132830075): collagen alpha-2(IX) chain [K08131]
  col9a3 (132823021): collagen alpha-3(IX) chain isoform X1 [K08131]
  col9a1b (132806937): collagen, type IX, alpha 1b [K08131]
  132815241: collagen type IX alpha [K08131]
  132824869: decorin-like [K04660]
  132828162: decorin-like isoform X1 [K04660]
  132817645: collagen type VI alpha [K06238]
  132817207: collagen type VI alpha [K06238]
  col6a2 (132817265): collagen alpha-2(VI) chain isoform X1 [K06238]
  col6a1 (132817266): collagen alpha-1(VI) chain [K06238]
  thbs1b (132818146): thrombospondin-1 [K16857]
  thbs3a (132805616): thrombospondin-3a [K04659]
  thbs4a (132822367): thrombospondin-4a isoform X1 [K04659]
  132819653: thrombospondin 2/3/4/5 [K04659]
  comp (132829152): cartilage oligomeric matrix protein [K04659]
  132834735: fibrillin-1-like isoform X1 [K06825]
  132825797: fibrillin-2-like isoform X1 [K23342]
  fbn3 (132828871): fibrillin-2b [K23342]
  132816367: collagen type IV alpha [K06237]
  132816368: collagen type IV alpha [K06237]
  col4a6 (132820379): collagen alpha-6(IV) chain isoform X1 [K06237]
  col4a5 (132820381): collagen alpha-5(IV) chain [K06237]
  132821661: collagen type IV alpha [K06237]
  132821747: collagen type IV alpha [K06237]
  fbln2 (132822322): fibulin-2 isoform X1 [K17307]
  fbln1 (132824967): fibulin-1 isoform X1 [K17307]
  hspg2 (132833496): basement membrane-specific heparan sulfate proteoglycan core protein isoform X1 [K06255]
  nid1a (132833982): nidogen-1 [K06826]
  nid2a (132818302): uncharacterized protein nid2a isoform X1 [K06826]
  132817267: fibronectin-like isoform X1 [K05717]
  132834804: syndecan-1-like [K06257]
  sdc2 (132815475): syndecan-2 [K16336]
  132829938: syndecan-3-like [K16337]
  sdc4 (132823007): syndecan-4 [K16338]
  agrn (132833782): agrin isoform X1 [K06254]
  132815115: desmocollin-2-like [K07601]
  132815113: desmoglein-2-like [K07597]
  132815114: cadherin-2-like [K07597]
  132824888: plakophilin-2-like isoform X1 [K12642]
  132831013: junction plakoglobin-like [K10056]
  132813460: desmoplakin-like isoform X1 [K10381]
  132829888: vimentin-like [K07606]
  132823896: type III intermediate filament-like [K07606]
  132815779: glial fibrillary acidic protein-like [K07606]
  132815780: type III intermediate filament-like [K07606]
  zgc:172323 (132805601): desmin [K07610]
  132817712: desmin-like [K07610]
  lama2 (132832896): laminin subunit alpha-2 isoform X1 [K05637]
  lama1 (132815086): laminin subunit alpha-1 [K05637]
  itga1 (132810559): integrin alpha-1 [K06480]
  itga2.2 (132810713): integrin alpha-2 [K06481]
  itga3b (132831019): integrin alpha-3b [K06482]
  itga4 (132817503): integrin alpha-4 [K06483]
  132805742: integrin alpha-5-like [K06484]
  132817116: integrin alpha-6-like [K06485]
  132805812: integrin alpha 7 [K06583]
  132830713: integrin alpha 8 [K06584]
  itga8 (132815769): integrin alpha-8 [K06584]
  itga9 (132812346): integrin alpha-9 [K06585]
  itga10 (132805507): integrin alpha-10 [K06586]
  itga11a (132834389): integrin alpha-11a isoform X1 [K06587]
  itgav (132817146): integrin alpha-V [K06487]
  132815812: integrin beta-1-like [K05719]
  132816136: integrin beta-1-like isoform X1 [K05719]
  132830920: integrin beta-3-like [K06493]
  itgb4 (132827702): integrin beta-4 isoform X1 [K06525]
  itgb5 (132817070): integrin beta-5 [K06588]
  itgb6 (132817082): integrin beta-6 isoform X1 [K06589]
  itgb8 (132815934): integrin beta-8 [K06591]
  tln1 (132805537): talin-1 isoform X1 [K06271]
  132834837: talin [K06271]
  132834896: vinculin [K05700]
  132814614: alpha-actinin-2 [K21073]
  132819689: alpha-actinin-2-like [K21073]
  132815054: actin, cytoplasmic type 5-like isoform X1 [K05692]
  132815056: actin, cytoplasmic type 5-like isoform X1 [K05692]
  132815057: actin-3-like [K05692]
  132815131: actin, non-muscle 6.2-like [K05692]
  132815132: actin, non-muscle 6.2 [K05692]
  132815133: actin, non-muscle 6.2-like [K05692]
  actb2 (132825506): actin, cytoplasmic 2 [K05692]
  132828025: actin, cytoplasmic type 5 [K05692]
  132815134: actin, non-muscle 6.2-like [K05692]
  dag1 (132822402): dystroglycan [K06265]
  132831040: epsilon-sarcoglycan-like isoform X1 [K12565]
  sgce (132815697): epsilon-sarcoglycan isoform X1 [K27061]
  sgcb (132815372): beta-sarcoglycan isoform X1 [K12566]
  sgcd (132823451): delta-sarcoglycan [K12563]
  sgcg (132816787): gamma-sarcoglycan [K12564]
  132815088: zeta-sarcoglycan [K27062]
  sspn (132826947): sarcospan [K22194]
  dmd (132821029): dystrophin isoform X1 [K10366]
  snta1 (132823030): alpha-1-syntrophin [K24063]
  sntb1 (132812930): beta-1-syntrophin [K24064]
  sntb2 (132823841): beta-2-syntrophin isoform X1 [K24064]
  dtna (132814490): dystrobrevin alpha isoform X1 [K26998]
  flncb (132826696): filamin-C isoform X1 [K27393]
  132810202: sodium/potassium-transporting ATPase subunit alpha-2 [K01539; EC 7.2.2.13]
  132821070: sodium/potassium-transporting ATPase subunit alpha [K01539; EC 7.2.2.13]
  132835145: sodium/potassium-transporting ATPase subunit beta-2-like isoform X1 [K01540]
  132820121: protein ATP1B4-like [K01540]
  132821067: sodium/potassium-transporting ATPase subunit beta-1-like [K01540]
  atp1b3a (132821415): sodium/potassium-transporting ATPase subunit beta-3a isoform X1 [K01540]
  ank3b (132826204): ankyrin-3 isoform X1 [K09259]
  sptan1 (132825936): spectrin alpha chain, non-erythrocytic 1 isoform X1 [K06114]
  132836640: spectrin beta chain, non-erythrocytic 4-like [K06115]
  sptbn5 (132818037): spectrin beta chain, non-erythrocytic 5 [K06115]
  sptbn1 (132819767): spectrin beta chain, non-erythrocytic 1 isoform X1 [K06115]
  132836360: spectrin beta chain, non-erythrocytic 1-like isoform X1 [K23932]
  csrp3 (132824279): cysteine and glycine-rich protein 3 [K09377]
  csrp1a (132828410): cysteine and glycine-rich protein 1a isoform X1 [K09377]
  132823041: myosin-7-like [K24220]
  132815876: myosin-7B-like [K24220]
  132827661: myosin-1B [K24220]
  132827662: myosin-4-like [K24220]
  132827664: myosin-4-like [K24220]
  132827666: myosin-4-like [K24220]
  132827990: myosin-2-like [K24220]
  132831254: myosin heavy chain 9/10/11/14 [K10352]
  132827645: myosin heavy chain 9/10/11/14 [K10352]
  132825314: myosin heavy chain 9/10/11/14 [K10352]
  132817288: myosin light chain 1, skeletal muscle isoform-like isoform X1 [K05738]
  132815047: myosin light chain 3-like [K12749]
  myl4 (132831022): myosin light chain 4 [K12750]
  132827118: myosin regulatory light chain 2 [K10351]
  132833455: myosin regulatory light chain 5 [K12753]
  myl7 (132837052): myosin regulatory light chain 2, atrial isoform [K12754]
  132822971: myosin regulatory light chain 9 [K12755]
  mybpc1 (132824838): myosin-binding protein C, slow-type isoform X1 [K12557]
  mybpc2a (132831484): myosin binding protein Ca isoform X1 [K12558]
  132824336: myosin-binding protein C, cardiac-type-like [K12568]
  132828249: myosin-binding protein H-like [K24494]
  132836344: actin, alpha cardiac muscle 1-like [K12314]
  132818173: actin, alpha cardiac muscle 1 [K12314]
  132822102: troponin C, slow skeletal and cardiac muscles [K05865]
  132828407: troponin I, slow skeletal muscle-like isoform X1 [K10371]
  132826619: troponin I, slow skeletal muscle-like [K10371]
  132826620: troponin I, slow skeletal muscle-like [K10371]
  132831195: troponin T, slow skeletal muscle-like [K10372]
  132822703: troponin C, skeletal muscle-like [K12042]
  132822891: troponin C, skeletal muscle-like isoform X1 [K12042]
  132824416: troponin I, fast skeletal muscle-like [K12043]
  132824413: troponin T, fast skeletal muscle isoforms-like isoform X1 [K12046]
  132826621: troponin T, fast skeletal muscle isoforms-like [K12046]
  tnnt2a (132828116): troponin T type 2a (cardiac) [K12045]
  132834645: tropomyosin alpha-1 chain isoform X1 [K10373]
  132806133: tropomyosin alpha-1 chain-like isoform X1 [K10373]
  132805620: tropomyosin alpha-3 chain isoform X1 [K09290]
  132829072: tropomyosin alpha-1 chain isoform X1 [K10375]
  132817615: titin-like [K12567; EC 2.7.11.1]
  myot (132823205): myotilin isoform X1 [K19875]
  132830819: telethonin-like [K19879]
  132830876: telethonin-like [K19879]
  132815173: telethonin-like [K19879]
  132816591: synaptopodin-2-like isoform X1 [K24066]
  neb (132817034): nebulin isoform X1 [K18267]
  nebl (132816115): nebulette isoform X1 [K25865]
  132834921: myozenin-1-like [K26050]
  132823292: myozenin-2 [K26050]
  myoz2b (132816603): myozenin-2b [K26050]
  132822262: PDZ and LIM domain protein 3-like isoform X1 [K23353]
  pdlim1 (132835113): PDZ and LIM domain protein 1 [K23353]
  pdlim2 (132836902): PDZ and LIM domain protein 2 isoform X1 [K23353]
  132823443: PDZ and LIM domain protein 4-like isoform X1 [K23353]
  132822491: F-actin-capping protein subunit alpha-2-like [K10364]
  132824921: F-actin-capping protein subunit alpha-2 [K10364]
  capza1b (132828307): F-actin-capping protein subunit alpha-1b [K10364]
  capzb (132833822): F-actin-capping protein subunit beta isoform X1 [K10365]
  132815065: xin actin-binding repeat-containing protein 1-like [K27381]
  xirp2b (132817346): xin actin-binding repeat-containing protein 2 [K27381]
  nrap (132826297): nebulin-related-anchoring protein isoform X1 [K24421]
  mypn (132826194): myopalladin isoform X1 [K22028]
  pdlim5a (132833451): PDZ and LIM domain protein 5a isoform X1 [K19867]
  ldb3a (132834941): LIM domain-binding protein 3a [K19867]
  pdlim7 (132823385): PDZ and LIM domain protein 7 isoform X1 [K19867]
  tmod2 (132834165): tropomodulin-2 [K10370]
  tmod1 (132829313): tropomodulin-1 isoform X1 [K10370]
  fhl1a (132820345): four and a half LIM domains protein 1a [K14365]
  132832338: four and a half LIM domains protein 2-like isoform X1 [K14380]
  132816440: four and a half LIM domains protein 2 [K14380]
  fhl3a (132830134): four and a half LIM domains protein 3 [K24414]
  lmod3 (132822141): leiomodin-3 isoform X1 [K22030]
  132824764: leiomodin-2-like [K22030]
  132828194: leiomodin-1-like [K22030]
  ankrd1b (132826438): ankyrin repeat domain-containing protein 1b [K21433]
  132826521: ankyrin repeat domain-containing protein 2-like [K21434]
  132831037: formin-like protein 1 isoform X1 [K23957]
  132805861: formin-like protein 3 [K23957]
  132817097: formin-like protein 2 isoform X1 [K23957]
  inf2 (132817928): inverted formin-2 [K23958]
  132818320: LOW QUALITY PROTEIN: inverted formin-2-like [K23958]
  daam2 (132831168): disheveled-associated activator of morphogenesis 2 [K04512]
  daam1a (132818275): disheveled-associated activator of morphogenesis 1 [K04512]
  132823514: diaphanous 2 [K05741]
  diaph2 (132820465): protein diaphanous homolog 2 isoform X1 [K05741]
  132816349: diaphanous 3 [K05745]
  fmn2b (132819346): formin-2 [K02184]
  myom3 (132829893): myomesin-3 [K24495]
  myom2b (132807427): myomesin-2 [K24495]
  myom1b (132814914): myomesin-1 isoform X1 [K24495]
  eno1a (132833805): enolase 1a, (alpha) isoform X1 [K01689; EC 4.2.1.11]
  132835352: beta-enolase [K01689; EC 4.2.1.11]
  ank2b (132816691): ankyrin-2b [K09255]
  132836790: creatine kinase M-type [K27382; EC 2.7.3.2]
  trim54 (132806841): tripartite motif-containing protein 54 isoform X1 [K10653]
  trim55a (132815272): tripartite motif-containing protein 55a isoform X1 [K10654]
  132830168: E3 ubiquitin-protein ligase TRIM63-like [K10655; EC 2.3.2.27]
  132824460: AMP deaminase 3-like isoform X1 [K01490; EC 3.5.4.6]
  132828346: AMP deaminase 2-like isoform X1 [K01490; EC 3.5.4.6]
  ampd1 (132828444): AMP deaminase 1 isoform X1 [K01490; EC 3.5.4.6]
  132817707: obscurin-like [K17531; EC 2.7.11.1]
  obscnb (132816236): obscurin [K17531; EC 2.7.11.1]
  132836295: calpain-11-like isoform X1 [K08573; EC 3.4.22.54]
  132818086: calpain-3-like isoform X1 [K08573; EC 3.4.22.54]
  132815908: plectin-like [K10388]
  syne3 (132818456): nesprin-3 isoform X1 [K21761]
  132819864: nesprin-1-like isoform X1 [K19326]
  132818445: nesprin-2-like isoform X1 [K19346]
  sun2 (132831321): SUN domain-containing protein 2 isoform X1 [K19347]
  132825370: SUN domain-containing protein 1-like isoform X1 [K19347]
  132822048: transmembrane protein 43-like [K27488]
  lbr (132830341): delta(14)-sterol reductase LBR isoform X1 [K19532; EC 1.3.1.70]
  132834223: lamin-L(III)-like [K12641]
  lmnb1 (132823786): lamin-B1 [K07611]
  lmnb2 (132828890): lamin-B2 [K07611]

Name of this pathway: Cytoskeleton in muscle cells - Hemiscyllium ocellatum (epaulette shark)
KEGG pathway hoc04820
Class: Cellular Processes > Cell motility

Related pathways:
  ECM-receptor interaction; Motor proteins
